UMP biosynthesis via salvage pathway in Zeimonas arvi

Class: Pyrimidine metabolism. Proteins placed by automatic annotation (unreviewed entries).

Sub-pathway: UMP from uracil
Step 1 of 1: uracil phosphoribosyltransferase (EC 2.4.2.9). Genes: upp (FHP08_01710, A0A5C8P6S7)
  UMP + diphosphate = 5-phospho-alpha-D-ribose 1-diphosphate + uracil [RHEA:13017]
